# Inositol phosphate metabolism - Mesomycoplasma hyopneumoniae 232
KEGG pathway mhy00562
Organism: Mesomycoplasma hyopneumoniae 232 (Prokaryotes > Bacteria > Mycoplasmatota > Mesomycoplasma)
Derived from the reference map by orthology, which does not show that the pathway is active here.
Class: Metabolism > Carbohydrate metabolism

[Reactions]
- myo-Inositol <=> 2,4,6/3,5-Pentahydroxycyclohexanone. myo-Inositol + NAD+ <=> 2,4,6/3,5-Pentahydroxycyclohexanone + NADH + H+ (R01183, EC 1.1.1.18). Catalysed by myo-inositol 2-dehydrogenase / D-chiro-inositol 1-dehydrogenase: mhp144.
- 2,4,6/3,5-Pentahydroxycyclohexanone <=> 3D-3,5/4-Trihydroxycyclohexane-1,2-dione. 2,4,6/3,5-Pentahydroxycyclohexanone <=> 3D-3,5/4-Trihydroxycyclohexane-1,2-dione + H2O (R02782, EC 4.2.1.44). Catalysed by inosose dehydratase: mhp148.
- 3D-3,5/4-Trihydroxycyclohexane-1,2-dione => 5-Deoxy-D-glucuronate. 3D-3,5/4-Trihydroxycyclohexane-1,2-dione + H2O <=> 5-Deoxy-D-glucuronate (R08603, EC 3.7.1.22). Catalysed by 3D-(3,5/4)-trihydroxycyclohexane-1,2-dione acylhydrolase (decyclizing): iolD (mhp149).
- 5-Deoxy-D-glucuronate <=> 2-Deoxy-5-keto-D-gluconic acid (R08503, EC 5.3.1.30). Catalysed by 5-deoxy-glucuronate isomerase: mhp151.
- 2-Deoxy-5-keto-D-gluconic acid => 2-Deoxy-5-keto-D-gluconic acid 6-phosphate. 2-Deoxy-5-keto-D-gluconic acid + ATP <=> 2-Deoxy-5-keto-D-gluconic acid 6-phosphate + ADP (R05661, EC 2.7.1.92). Catalysed by 5-dehydro-2-deoxygluconokinase: iolC (mhp152).
- 3-Oxopropanoate => Acetyl-CoA. 3-Oxopropanoate + CoA + NAD+ <=> Acetyl-CoA + CO2 + NADH + H+ (R00705, EC 1.2.1.18, 1.2.1.27). Catalysed by malonate-semialdehyde dehydrogenase (acetylating) / methylmalonate-semialdehyde dehydrogenase: mmsA (mhp153).
- 3-Oxopropanoate => Acetyl-CoA. 3-Oxopropanoate + CoA + NADP+ <=> Acetyl-CoA + CO2 + NADPH + H+ (R00706, EC 1.2.1.18). Catalysed by malonate-semialdehyde dehydrogenase (acetylating) / methylmalonate-semialdehyde dehydrogenase: mmsA.
- Glycerone phosphate => D-Glyceraldehyde 3-phosphate. D-Glyceraldehyde 3-phosphate <=> Glycerone phosphate (R01015, EC 5.3.1.1). Catalysed by triosephosphate isomerase (TIM): tpiA (mhp277).
- 1D-chiro-Inositol <=> 1-Keto-D-chiro-inositol. 1D-chiro-Inositol + NAD+ <=> 1-Keto-D-chiro-inositol + NADH + H+ (R09951, EC 1.1.1.369). Catalysed by myo-inositol 2-dehydrogenase / D-chiro-inositol 1-dehydrogenase: mhp144.
